Organism: Beta vulgaris

Inferred computationally, by protein orthology, from the curated rice pathway; names of forms and residue numbers follow that pathway's proteins.

Steps in order:

(1) CDP-DAG synthesis
Reaction: CTP [cytosol] + PA [cytosol] => CDP-DAG [endoplasmic reticulum membrane] + PPi [cytosol]
Enzyme or catalyst: Homologues of phosphatidate cytidylyltransferase [endoplasmic reticulum membrane], phosphatidate cytidylyltransferase activity (EC 2.7.7.41)
Where:
  PA = phosphatidate(2-)
  CDP-DAG = CDP-diacylglycerol(2-)
  Homologues of phosphatidate cytidylyltransferase = any of LOC104891749, LOC104904616, LOC104907582
Follows, from another pathway: Synthesis of phosphatidic acid
Followed by: step 2
Leads on, in another pathway, to: Synthesis of phosphatidylserine

(2) CDP-diacylglycerol+glycerol-3-phosphate-->phosphatidylglycerol phosphate+CMP
Reaction: CDP-DAG [mitochondrial inner membrane] + G3P [mitochondrial matrix] => CMP [mitochondrial matrix] + Phosphatidylglycerol phosphate [mitochondrial inner membrane]
Enzyme or catalyst: LOC104882838 [mitochondrial inner membrane], CDP-diacylglycerol-glycerol-3-phosphate 3-phosphatidyltransferase activity (EC 2.7.8.5)
Where:
  G3P = sn-glycerol 3-phosphate(2-)
  CMP = cytidine 5'-monophosphate(2-)
Followed by: step 3

(3) phosphatidylglycerol-phosphate+H2O-->phosphatidyl-glycerol+phosphate
Reaction: H2O [mitochondrial matrix] + Phosphatidylglycerol phosphate [mitochondrial inner membrane] => Pi [mitochondrial matrix] + L-1-phosphatidyl-glycerol [mitochondrial inner membrane]
Enzyme or catalyst: Phosphatidylglycerophosphatase (LOC104884389) [mitochondrial matrix], phosphatidylglycerophosphatase activity (EC 3.1.3.27)
Where:
  L-1-phosphatidyl-glycerol = an L-1-phosphatidyl-glycerol
Followed by: step 4

(4) phosphatidyl-glycerol+CDP-diacylglycerol-->Cardiolipin+CMP
Reaction: L-1-phosphatidyl-glycerol [mitochondrial inner membrane] + CDP-DAG [mitochondrial inner membrane] => cardiolipin [mitochondrial inner membrane] + CMP [mitochondrial matrix]
Enzyme or catalyst: LOC104906095 [mitochondrial inner membrane], cardiolipin synthase activity (EC 2.7.8)

Members (6): LOC104882838, LOC104884389, LOC104891749, LOC104904616, LOC104906095, LOC104907582

Name of the pathway: Cardiolipin biosynthesis
Plant Reactome R-BVU-1119260; GO: cardiolipin biosynthetic process (GO:0032049)

Parent pathway: Fatty acid and lipid metabolism